Succinyl-CoA degradation in Hyaloscypha bicolor E

Class: Ketone metabolism. Proteins placed by automatic annotation (unreviewed entries).

Sub-pathway: acetoacetyl-CoA from succinyl-CoA
Step 1 of 1: 3-oxoacid CoA-transferase (EC 2.8.3.5). Genes: K444DRAFT_644315 (A0A2J6T4I5), K444DRAFT_716575 (A0A2J6TGR8), K444DRAFT_639287 (A0A2J6TWE2)
  a 3-oxo acid + succinyl-CoA = a 3-oxoacyl-CoA + succinate [RHEA:24564]
